Membrane bioenergetics in Actinomadura macra NBRC 14102
Subsystem of EMBL GEMs Actinomadura macra NBRC 14102, a genome-scale metabolic model of Actinomadura macra NBRC 14102. It holds 3 reactions and 4 genes.
The model file names no subsystems; reactions are grouped by the subsystem or pathway that their identifiers have in BiGG, VMH, KEGG or MetaCyc, so a group may be only a fragment of its pathway.

1. FMN reductase  NADPH dependent
   FMN + H+ + NADPH => NADP+ + Flavin mononucleotide reduced  (cytosol)

2. NADH dehydrogenase  Menaquinone 7  no proton
   H+ + NADH + Menaquinone 7 => NAD+ + Menaquinol 7  (cytosol)
   Genes: WP_067455911.1 or WP_067458375.1

3. Nitrate reductase
   2 H+ [cytosol] + Nitrate [cytosol] + Menaquinol 7 [cytosol] => H2O [cytosol] + Nitrite [cytosol] + 2 H+ [extracellular space] + Menaquinone 7 [cytosol]
   Genes: WP_067464410.1 and WP_067464413.1

Genes: WP_067455911.1, WP_067458375.1, WP_067464410.1, WP_067464413.1